A KEGG organism pathway
Organism: Desulfurella acetivorans (Prokaryotes > Bacteria > Campylobacterota > Desulfurella)
The steps and any description are KEGG's general ones. This genome's genes are matched to them by orthology.

Genes:
- DESACE_00280: hypothetical protein [K12340]
- DESACE_02885: hypothetical protein [K12340]
- DESACE_04650: hypothetical protein [K12340]
- DESACE_08540: preprotein translocase subunit SecD [K03072]
- secF (DESACE_08535): preprotein translocase subunit SecF [K03074]
- DESACE_01775: preprotein translocase subunit SecE [K03073]
- DESACE_00890: preprotein translocase subunit SecG [K03075]
- DESACE_01940: preprotein translocase subunit SecY [K03076]
- DESACE_08545: preprotein translocase subunit YajC [K03210]
- DESACE_09485: hypothetical protein [K03217]
- secA (DESACE_01030): preprotein translocase subunit SecA [K03070; EC 7.4.2.8]
- DESACE_05375: cell division protein FtsY [K03110]
- DESACE_09615: signal recognition particle protein Srp54 [K03106; EC 3.6.5.4]
- DESACE_01150: preprotein translocase subunit TatA [K03116]
- DESACE_03270: preprotein translocase subunit TatA [K03116]
- DESACE_06985: preprotein translocase subunit TatA [K03117]
- DESACE_06980: preprotein translocase subunit TatC [K03118]

Name of this pathway: Bacterial secretion system - Desulfurella acetivorans
KEGG pathway dav03070
Class: Environmental Information Processing > Membrane transport
